N(7)-methylguanine-tRNA biosynthesis in Lupinus albus

Class: tRNA modification. Proteins placed by automatic annotation (unreviewed entries).

Member: tRNA (guanine(46)-N(7))-methyltransferase (EC 2.1.1.33). Genes: Lalb_Chr11g0064301 (A0A6A4PQD9)
  guanosine(46) in tRNA + S-adenosyl-L-methionine = N(7)-methylguanosine(46) in tRNA + S-adenosyl-L-homocysteine [RHEA:42708]
Other members. Genes: Lalb_Chr01g0020091 (A0A6A4R7X3)
